Vegetative structure development

Organism: Triticum aestivum
Source: Plant Reactome R-TAE-9031670; GO: developmental vegetative growth (GO:0080186)

Inferred computationally, by protein orthology, from the curated rice pathway; names of forms and residue numbers follow that pathway's proteins.

Part of: Growth and developmental processes
Contains the pathways:
- Root structure development

Members (sub-pathways included) (112): GATB, LOC123045894, LOC123046987, LOC123053633, LOC123053772, LOC123058735, LOC123060839, LOC123060946, LOC123061956, LOC123062082, LOC123062513, LOC123062642, LOC123062863, LOC123063379, LOC123069420, LOC123069544, LOC123070651, LOC123070807, LOC123070931, LOC123071323, LOC123071704, LOC123071709, LOC123073711, LOC123074928, LOC123078028, LOC123079066, LOC123079664, LOC123080307, LOC123083520, LOC123091135, LOC123092400, LOC123096140, LOC123097721, LOC123097815, LOC123104164, LOC123104942, LOC123112402, LOC123112456, LOC123112906, LOC123113245, LOC123113272, LOC123122426, LOC123122753, LOC123122787, LOC123127444, LOC123131889, LOC123132127, LOC123135178, LOC123135870, LOC123136147, LOC123138834, LOC123143669, LOC123144553, LOC123145816, LOC123147367, LOC123148660, LOC123149832, LOC123150174, LOC123150605, LOC123151232, LOC123151613, LOC123154872, LOC123156523, LOC123156822, LOC123160064, LOC123160721, LOC123167204, LOC123167304, LOC123167539, LOC123181494, LOC123181868, LOC123183405, LOC123186278, LOC123189524, LOC123189651, LOC543008, LOC543088, LOC778395, TraesCS1A02G091300, TraesCS1A02G196100, TraesCS1A02G242800, TraesCS1B02G119100, TraesCS1B02G210700, TraesCS1B02G254300, TraesCS1D02G099900, TraesCS2A02G497300, TraesCS2B02G354800, TraesCS2B02G523400, TraesCS3A02G397500, TraesCS3A02G428800, TraesCS3B02G401000, TraesCS3B02G466400, TraesCS3D02G166700, TraesCS3D02G292100, TraesCS3D02G362100, TraesCS3D02G391300, TraesCS3D02G391800, TraesCS4A02G106400, TraesCS4A02G116100, TraesCS4B02G185000, TraesCS5A02G336500, TraesCS5D02G272900, TraesCS6A02G405900, TraesCS7A02G415500, TraesCS7B02G048100, TraesCS7B02G202300, TraesCS7B02G315600, TraesCS7D02G019600, TraesCS7D02G147100, TraesCS7D02G147200, TraesCS7D02G215600, TraesCS7D02G409000